Organism: Sakesphorus luctuosus. Proteins placed by automatic annotation (unreviewed entries).

Member: palmitoyl-CoA hydrolase (EC 3.1.2.2). Genes: Acot11 (SAKLUC_R09466, A0A7K8YHD1)
  hexadecanoyl-CoA + H2O = hexadecanoate + CoA + H(+) [RHEA:16645]
  tetradecanoyl-CoA + H2O = tetradecanoate + CoA + H(+) [RHEA:40119]
  dodecanoyl-CoA + H2O = dodecanoate + CoA + H(+) [RHEA:30135]
  butanoyl-CoA + H2O = butanoate + CoA + H(+) [RHEA:40111]
Other members. Genes: Tmem189 (SAKLUC_R07959, A0A7K8Z1C1)

Pathway: fatty acid metabolism (lipid metabolism) in Sakesphorus luctuosus.
